FMN biosynthesis in Gryllotalpicola protaetiae

Class: Cofactor biosynthesis. Proteins placed by automatic annotation (unreviewed entries).

Sub-pathway: FMN from riboflavin (ATP route)
Step 1 of 1: riboflavin kinase (EC 2.7.1.26); FAD synthase (EC 2.7.7.2). Genes: D7I44_13755 (A0A387BU76)
  riboflavin + ATP = FMN + ADP + H(+) [RHEA:14357]
  FMN + ATP + H(+) = FAD + diphosphate [RHEA:17237]
